1,2-propanediol degradation in Gracilibacillus salitolerans

Class: Polyol metabolism. Proteins placed by automatic annotation (unreviewed entries).

Member: phosphate propanoyltransferase (EC 2.3.1.222). Genes: pduL (GI584_15675, A0A5Q2TN18)
  propanoyl-CoA + phosphate = propanoyl phosphate + CoA [RHEA:28046]
